EMBL GEMs Desulfurobacterium thermolithotrophum DSM 11699: Glycolysis / Gluconeogenesis
Organism: Desulfurobacterium thermolithotrophum DSM 11699
10 reactions and 12 genes.
The model file names no subsystems; reactions are grouped by the subsystem or pathway that their identifiers have in BiGG, VMH, KEGG or MetaCyc, so a group may be only a fragment of its pathway.

1. Enolase, EC 4.2.1.11
   D-Glycerate 2-phosphate <=> H2O + Phosphoenolpyruvate  (cytosol)
   Genes: WP_013638364.1

2. Pyruvate kinase, EC 2.7.1.40
   ADP + H+ + Phosphoenolpyruvate => ATP + Pyruvate  (cytosol)
   Genes: WP_083801951.1

3. Fructose-bisphosphate aldolase, EC 4.1.2.13
   D-Fructose 1,6-bisphosphate <=> Dihydroxyacetone phosphate + Glyceraldehyde 3-phosphate  (cytosol)
   Genes: WP_013637936.1

4. Triose-phosphate isomerase, EC 5.3.1.1
   Dihydroxyacetone phosphate <=> Glyceraldehyde 3-phosphate  (cytosol)
   Genes: WP_013637741.1 or WP_083801964.1

5. Glyceraldehyde-3-phosphate dehydrogenase, EC 1.2.1.59
   Glyceraldehyde 3-phosphate + NAD+ + Phosphate <=> 3-Phospho-D-glyceroyl phosphate + H+ + NADH  (cytosol)
   Genes: WP_013638698.1

6. Glyceraldehyde-3-phosphate dehydrogenase (NAD(P)+) (phosphorylating), EC 1.2.1.59
   3-Phospho-D-glyceroyl phosphate + H+ + NADPH => Glyceraldehyde 3-phosphate + NADP+ + Phosphate  (cytosol)
   Genes: WP_013638698.1

7. Phosphoglycerate kinase, EC 2.7.2.3
   3-Phospho-D-glycerate + ATP <=> 3-Phospho-D-glyceroyl phosphate + ADP  (cytosol)
   Genes: WP_013637741.1

8. Fructose-bisphosphatase, EC 3.1.3.11
   D-Fructose 1,6-bisphosphate + H2O => D-Fructose 6-phosphate + Phosphate  (cytosol)
   Genes: WP_013638602.1

9. Glucose-6-phosphate isomerase, EC 5.3.1.9
   D-Glucose 6-phosphate <=> D-Fructose 6-phosphate  (cytosol)
   Genes: WP_013637878.1

10. Phosphoglycerate mutase, EC 5.4.2.12
   D-Glycerate 2-phosphate <=> 3-Phospho-D-glycerate  (cytosol)
   Genes: WP_013637729.1 or WP_013637874.1 or WP_013638188.1 or WP_013638605.1